One carbon pool by folate - Microcella daejeonensis
KEGG pathway mdb00670
Organism: Microcella daejeonensis (Prokaryotes > Bacteria > Actinomycetota > Microcella)
Derived from the reference map by orthology, which does not show that the pathway is active here.
Class: Metabolism > Metabolism of cofactors and vitamins

## C1-unit interconversion, prokaryotes (module M00140, partly present)
1) Tetrahydrofolate <=> 5,10-Methylenetetrahydrofolate. 5,10-Methylenetetrahydrofolate + Glycine + H2O <=> Tetrahydrofolate + L-Serine (R00945, EC 2.1.2.1). Catalysed by glycine hydroxymethyltransferase: OVN18_07035.
2) 5,10-Methylenetetrahydrofolate <=> 5,10-Methenyltetrahydrofolate. 5,10-Methylenetetrahydrofolate + NADP+ <=> 5,10-Methenyltetrahydrofolate + NADPH (R01220, EC 1.5.1.5). Catalysed by methylenetetrahydrofolate dehydrogenase (NADP+) / methenyltetrahydrofolate cyclohydrolase: OVN18_07040.
3) 5,10-Methenyltetrahydrofolate <=> 10-Formyltetrahydrofolate. 5,10-Methenyltetrahydrofolate + H2O <=> 10-Formyltetrahydrofolate + H+ (R01655, EC 3.5.4.9). Catalysed by methylenetetrahydrofolate dehydrogenase (NADP+) / methenyltetrahydrofolate cyclohydrolase: OVN18_07040.
4) 10-Formyltetrahydrofolate <=> Tetrahydrofolate. Reaction R00943. No gene is listed for this step.

## Further reactions
  Tetrahydrofolate <=> 5,10-Methylenetetrahydrofolate. [Protein]-S8-aminomethyldihydrolipoyllysine + Tetrahydrofolate <=> Dihydrolipoylprotein + 5,10-Methylenetetrahydrofolate + Ammonia (R04125, EC 2.1.2.10). Catalysed by glycine cleavage system T protein (aminomethyltransferase): gcvT (OVN18_01760).
  5,10-Methylenetetrahydrofolate <=> Tetrahydrofolate. 5,10-Methylenetetrahydrofolate + dUMP + NADPH + H+ <=> Tetrahydrofolate + dTMP + NADP+ (R06613, EC 2.1.1.148). Catalysed by thymidylate synthase (FAD): thyX (OVN18_00455).
  5,10-Methenyltetrahydrofolate => Folinic acid. Folinic acid <=> 5,10-Methenyltetrahydrofolate + H2O (R02300, EC 2.1.2.10). Catalysed by glycine cleavage system T protein (aminomethyltransferase): gcvT.
  Folinic acid => 5,10-Methenyltetrahydrofolate. ATP + Folinic acid + H+ <=> ADP + Orthophosphate + 5,10-Methenyltetrahydrofolate (R02301, EC 6.3.3.2). Catalysed by 5-formyltetrahydrofolate cyclo-ligase: OVN18_07635.
  5,10-Methenyltetrahydrofolate => Tetrahydrofolate. 5'-Phosphoribosylglycinamide + 5,10-Methenyltetrahydrofolate + H2O <=> 5'-Phosphoribosyl-N-formylglycinamide + Tetrahydrofolate (R04326, EC 2.1.2.2). Catalysed by phosphoribosylglycinamide formyltransferase 1: purN (OVN18_06940).
  10-Formyltetrahydrofolate => Tetrahydrofolate. 10-Formyltetrahydrofolate + H2O <=> Formate + Tetrahydrofolate (R00944, EC 3.5.1.10). Catalysed by formyltetrahydrofolate deformylase: purU (OVN18_07015).
  10-Formyltetrahydrofolate => Tetrahydrofolate. L-Methionyl-tRNA + 10-Formyltetrahydrofolate <=> Tetrahydrofolate + N-Formylmethionyl-tRNA (R03940, EC 2.1.2.9). Catalysed by methionyl-tRNA formyltransferase: OVN18_11795.
  10-Formyltetrahydrofolate <=> Tetrahydrofolate. 10-Formyltetrahydrofolate + 5'-Phosphoribosylglycinamide <=> Tetrahydrofolate + 5'-Phosphoribosyl-N-formylglycinamide (R04325, EC 2.1.2.2). Catalysed by phosphoribosylglycinamide formyltransferase 1: purN.
  10-Formyltetrahydrofolate <=> Tetrahydrofolate. 10-Formyltetrahydrofolate + 1-(5'-Phosphoribosyl)-5-amino-4-imidazolecarboxamide <=> Tetrahydrofolate + 1-(5'-Phosphoribosyl)-5-formamido-4-imidazolecarboxamide (R04560, EC 2.1.2.3). Catalysed by phosphoribosylaminoimidazolecarboxamide formyltransferase / IMP cyclohydrolase: purH (OVN18_06945).

## Modules complete in this genome
  Glycine cleavage system (M00621)
